A KEGG organism pathway
Organism: Moraxella cuniculi (Prokaryotes > Bacteria > other Gammaproteobacteria > Moraxella)
The steps and any description are KEGG's general ones. This genome's genes are matched to them by orthology.

## Interactions and regulation (reference wiring, genes placed by orthology)
  qseC activates rssB by phosphorylation.

## Genes
  hfq (NCTC10297_01738): Host factor-I protein [K03666]
  trpE (NCTC10297_00804): Anthranilate synthase component 1 [K01657; EC 4.1.3.27]
  trpG (NCTC10297_01369): Anthranilate synthase component II [K01658; EC 4.1.3.27]
  aroF (NCTC10297_01598): Phospho-2-dehydro-3-deoxyheptonate aldolase, Tyr-sensitive [K01626; EC 2.5.1.54]
  qseC (NCTC10297_00031): Sensor protein qseC [K07645; EC 2.7.13.3]
  rssB (NCTC10297_00032): Swarming motility regulation protein rssB [K07666]
  NCTC10297_02000: Uncharacterised protein [K20276]
  fadD_1 (NCTC10297_00988): Long-chain-fatty-acid--CoA ligase [K01897; EC 6.2.1.3]
  fadD_2 (NCTC10297_00989): Long-chain-fatty-acid--CoA ligase [K01897; EC 6.2.1.3]
  zur (NCTC10297_00055): Zinc uptake regulation protein [K09823]
  ribA (NCTC10297_00754): GTP cyclohydrolase-2 [K01497; EC 3.5.4.25]
  ribD (NCTC10297_00511): Riboflavin biosynthesis protein RibD [K11752; EC 3.5.4.26, 1.1.1.193]
  NCTC10297_01726: Uncharacterized protein conserved in bacteria [K09936]
  oprM (NCTC10297_02009): Outer membrane protein oprM precursor [K18139]
  oppA_1 (NCTC10297_01080): Periplasmic oligopeptide-binding protein precursor [K15580]
  oppA_2 (NCTC10297_01082): Periplasmic oligopeptide-binding protein precursor [K15580]
  oppA_3 (NCTC10297_01632): Periplasmic oligopeptide-binding protein precursor [K15580]
  oppB (NCTC10297_01079): Oligopeptide transport system permease protein oppB [K15581]
  oppC (NCTC10297_01078): Oligopeptide transport system permease protein oppC [K15582]
  gsiA_2 (NCTC10297_01077): Glutathione import ATP-binding protein GsiA [K15583]
  gsiA_1 (NCTC10297_01076): Glutathione import ATP-binding protein GsiA [K10823]
  yidC (NCTC10297_00508): Oxa1Ec [K03217]
  secG_2 (NCTC10297_00813): Preprotein translocase subunit secE [K03073]
  secG_1 (NCTC10297_00641): Preprotein translocase band 1 subunit [K03075]
  secY (NCTC10297_00155): preprotein translocase subunit SecY [K03076]
  yajC (NCTC10297_01569): preprotein translocase subunit YajC [K03210]
  secA (NCTC10297_00774): preprotein translocase subunit SecA [K03070; EC 7.4.2.8]
  ftsY (NCTC10297_01460): Cell division protein FtsY [K03110]
  secB (NCTC10297_01821): Protein-export protein secB [K03071]
  ffh (NCTC10297_01032): p48 [K03106; EC 3.6.5.4]

This pathway is Quorum sensing - Moraxella cuniculi.
KEGG pathway mcun02024
Class: Cellular Processes > Cellular community - prokaryotes
